Organism: Dioscorea dumetorum
Source: MapMan bin assignment (PLAZA 5.0)

Catalytic subunit alpha (4):
DDU389G0101, DDU274G0056, DDU565G0199, DDU276G0005

Regulatory subunit beta (3):
DDU002G0380, DDU102G0158, DDU681G0181

MapMan bin: Protein modification > phosphorylation > CMGC protein kinase superfamily > CK-II protein kinase heterodimer
Identifier: 18.4.3.9
Parent bin: Protein modification > phosphorylation > CMGC protein kinase superfamily
Child terms with annotated genes: Protein modification > phosphorylation > CMGC protein kinase superfamily > CK-II protein kinase heterodimer > catalytic subunit alpha (4); Protein modification > phosphorylation > CMGC protein kinase superfamily > CK-II protein kinase heterodimer > regulatory subunit beta (3)
